Organism: Monilinia fructicola. Proteins placed by automatic annotation (unreviewed entries).

Sub-pathway: sirohydrochlorin from precorrin-2
Step 1 of 1: precorrin-2 dehydrogenase (EC 1.3.1.76). Genes: EYC84_000511 (A0A5M9JPI5)
  precorrin-2 + NAD(+) = sirohydrochlorin + NADH + 2 H(+) [RHEA:15613]

Not placed at a step:
Other members. Genes: EYC84_000511 (A0A5M9JRA4)

Pathway: siroheme biosynthesis (porphyrin-containing compound metabolism) in Monilinia fructicola.
